heme b biosynthesis I (aerobic)

Organism: Amaranthus hypochondriacus
Source: AhypochondriacusCyc enzyme list, placed on PMN pathways by enzyme name (computationally predicted pathway/genome database)

Identifier: HEME-BIOSYNTHESIS-II
Pathway class: Heme b Biosynthesis
Part of: superpathay of heme b biosynthesis from glutamate
Linked pathways: heme b -> protoheme + (2E,6E)-farnesyl diphosphate + H2O => ferroheme o + diphosphate; uroporphyrinogen-III -> tetrapyrrole biosynthesis I (from glutamate)
Evidence in the reference record: experimental

Summary (from the reference record of this pathway):
General background: Heme (protoheme, heme b) is an iron-containing prosthetic group found in many essential proteins including cytochromes and heme-containing globins. It is a porphyrin member of the cyclic tetrapyrroles. It is biosynthesized as protoheme, but different derivatives of protoheme can be formed that differ in modifications to the porphyrin ring, including how it is bound to the protein, such as for instance in heme o or heme d. The protoheme biosynthetic pathway shown here for plants is generally found in archae and some bacteria (including ECOLI) [PMID 13680202] [PMID 12177321] [PMID 16093570]. In all these organisms the tetrapyrrole biosynthesis pathway starts with glutamate (see tetrapyrrole biosynthesis I (from glutamate)). Plants biosynthesize heme and compounds derived from heme via glutamate for various biological functions such as photosynthetic and respiratory cytochromes (energy transduction), oxidases (catalase, peroxidase) employed for scavenging reactive oxygen species (ROS), hemoglobin including leghemoglobin (oxygen homeostasis) and cytochrome P450 for the production of specialized (secondary) metabolites [PMID 17416636]. There is a similar pathway for the biosynthesis of heme in E.coli and several other species of bacteria. However, it includes an enzyme, anaerobic coproporphyrinogen III oxidase (EC 1.3.99.22), that can catalyze the transition from coproporphyrinogen III to protoporphyrinogen IX without the need for molecular oxygen. This enzyme is found in many bacteria, but does not appear to be present in archaea or eukarya (the only reference for the enzyme in a eukaryote is in the organism Tetrahymena thermophila, but this finding is based on sequence analysis alone, and has not been verified biochemically) [PMID 12114526]. About the pathway: There are several branchpoints along the way from glutamate to heme that give rise to various other essential, structural related compounds of heme. One branch point at uroporphyrinogen-III leads to biosynthesis of siroheme (see siroheme biosynthesis), a heme-like prosthetic group that is found in only two but indispensable plant enzymes, sulfite and nitrite reductases [PMID 9006913]. A second branch point at protoporphyrin IX leads to biosynthesis of chlorophyll in plants (see 3,8-divinyl-chlorophyllide a biosynthesis I (aerobic, light-dependent)) and bacteriochlorophyll in photosynthetic bacteria. Two enzymes at that branchpoint, i.e. ferrochelatase [PMID 17416636] and Mg-chelatase decide whether protoporphyrin IX is channeled towards Mg-containing chlorophyllides or Fe-containing hemes. The two ferrochelatases (FC1 and FC2) found in Arabidopsis thaliana have been identified and characterized. The difference in expression pattern and localization between the two ferrochelatases has been interpreted as a division of the corresponding function. FC1 has been shown to be co-expressed with the entry enzyme of the tetrapyrrole biosynthesis I (from glutamate), i.e. glutamyl-tRNA reductase (HEMA2) and is involved under normal conditions in heme biosynthesis in non-photosynthetic tissues. However, under oxidative stress, FC1 together with HEMA2 is induced in photosynthetic tissues and contributes to heme supply for defensive hemoproteins such as cytochrome P450's. The other cooperative pair, i.e. FC2 and HEMA1 is involved under normal conditions in heme biosynthesis in photosynthetic tissues [PMID 17416636]. Two more enzymes involved in the heme biosynthesis have been characterized in Arabidopsis thaliana so far. Coproporphyrinogen III oxidase, which forms protoporphyrinogen IX by oxidative decarboxylation and protoporphyrinogen oxidase generating protoporphyrin IX the aforementioned branchpoint compound of the pathway [PMID 8982084].

Reactions in order:
1. uroporphyrinogen-III + 4 H+ => coproporphyrinogen III + 4 CO2 (EC 4.1.1.37; UROGENDECARBOX-RXN)
   enzyme: uroporphyrinogen decarboxylase, encoded by AH021177, AH014643, AH016042
2. coproporphyrinogen III + dioxygen + 2 H+ => protoporphyrinogen IX + 2 CO2 + 2 H2O (EC 1.3.3.3; RXN0-1461)
   enzyme: coproporphyrinogen III oxidase, encoded by AH012358
3. protoporphyrinogen IX + 3 dioxygen => protoporphyrin IX + 3 hydrogen peroxide (EC 1.3.3.4; PROTOPORGENOXI-RXN)
   enzyme: protoporphyrinogen oxidase, encoded by AH019046, AH017223
4. protoporphyrin IX + Fe2+ => protoheme + 2 H+ (EC 4.98.1.1; PROTOHEMEFERROCHELAT-RXN; location: periplasm (sensu Gram-negative Bacteria), cytosol)
   enzyme: ferrochelatase, encoded by AH001995, AH017143

Genes (8): AH021177, AH014643, AH016042, AH012358, AH019046, AH017223, AH001995, AH017143
